A KEGG organism pathway
Organism: Pseudolactococcus paracarnosus (Prokaryotes > Bacteria > Bacilli > Pseudolactococcus)
Genes are placed on KEGG's reference pathway by orthology. The organism may not use every step.

Genes:
* BHS01_08715: undecaprenyl-phosphate alpha-N-acetylglucosaminyl 1-phosphate transferase [K02851; EC 2.7.8.33, 2.7.8.35]
* BHS01_08330: serine O-acetyltransferase [K00640; EC 2.3.1.30]

Name of this pathway: Exopolysaccharide biosynthesis - Pseudolactococcus paracarnosus
KEGG pathway lpaa00543
Class: Metabolism > Glycan biosynthesis and metabolism
